Lipoprotein biosynthesis (diacylglyceryl transfer) in Shuttleworthella satelles DSM 14600

Class: Protein modification. Proteins placed by automatic annotation (unreviewed entries).

Member: phosphatidylglycerol--prolipoprotein diacylglyceryl transferase (EC 2.5.1.145). Genes: lgt (GCWU000342_01463, C4GAB8)
  L-cysteinyl-[prolipoprotein] + a 1,2-diacyl-sn-glycero-3-phospho-(1'-sn-glycerol) = an S-1,2-diacyl-sn-glyceryl-L-cysteinyl-[prolipoprotein] + sn-glycerol 1-phosphate + H(+) [RHEA:56712]
